EMBL GEMs Dictyoglomus turgidum DSM 6724: NAD Metabolism
Organism: Dictyoglomus turgidum DSM 6724
4 reactions and 2 genes.
The model file names no subsystems; reactions are grouped by the subsystem or pathway that their identifiers have in BiGG, VMH, KEGG or MetaCyc, so a group may be only a fragment of its pathway.

1. Nicotinate-mononucleotide adenylyltransferase (NADS2), EC 6.3.5.1
   ATP + Deamino-NAD+ + L-Glutamine + H2O -> AMP + L-Glutamate + H+ + NAD+ + Diphosphate  (cytosol)
   Genes: YP_002352125.1

2. Nicotinamide ribonucleotide phosphohydrolase (NMNHYD), EC 3.1.3.5
   H2O + NMN -> Phosphate + N Ribosylnicotinamide C11H15N2O5  (cytosol)
   Genes: YP_002353680.1

3. Nicotinate D-ribonucleotide synthase (ATP) (NICRNS), EC 2.7.1.173
   ATP + Nicotinate D-ribonucleoside -> ADP + H+ + Nicotinate D-ribonucleotide  (cytosol)
   Genes: YP_002353680.1

4. 5'-nucleotidase (NT5C), EC 3.1.3.5
   H2O + Nicotinate D-ribonucleotide -> Phosphate + Nicotinate D-ribonucleoside  (cytosol)

Genes: YP_002352125.1, YP_002353680.1